Glycerol degradation via glycerol kinase pathway in Peronospora effusa

Class: Polyol metabolism. Proteins placed by automatic annotation (unreviewed entries).

Sub-pathway: sn-glycerol 3-phosphate from glycerol
Step 1 of 1: glycerol kinase (EC 2.7.1.30). Genes: DD238_007656 (A0A3M6VBX4)
  glycerol + ATP = sn-glycerol 3-phosphate + ADP + H(+) [RHEA:21644]
